One subsystem of EMBL GEMs Novispirillum itersonii subsp itersonii ATCC 12639, a genome-scale metabolic model of Novispirillum itersonii subsp itersonii ATCC 12639: 11 reactions and 9 genes.
The model file names no subsystems; reactions are grouped by the subsystem or pathway that their identifiers have in BiGG, VMH, KEGG or MetaCyc, so a group may be only a fragment of its pathway.

reaction | equation | compartment | EC | gene rule | PMID
Murein D,D-carboxypeptidase (murein5p3p) (periplasm) | H2O + Two linked disacharide pentapeptide and tripeptide murein units (uncrosslinked, middle of chain) => D-Alanine + Two linked disacharide tetrapeptide and tripeptide murein units (uncrosslinked, middle of chain) | periplasm | 3.4.16.4 | WP_019643798.1 or WP_019644389.1 | -
Murein polymerizing transglycosylase | 2 Undecaprenyl-diphospho-N-acetylmuramoyl-(N-acetylglucosamine)-L-ala-D-glu-meso-2,6-diaminopimeloyl-D-ala-D-ala [cytosol] => 2 H+ [cytosol] + 2 Undecaprenyl diphosphate [cytosol] + Two linked disacharide pentapeptide murein units (uncrosslinked, middle of chain) [periplasm] | several | - | WP_019645249.1 or WP_019645767.1 or WP_019646117.1 or WP_019646773.1 or WP_081628553.1 or (WP_019646117.1 and WP_019646233.1) or (WP_019646233.1 and WP_081628553.1) | -
Murein crosslinking transpeptidase 1A:(A2pm->D-ala) (periplasm) | Two linked disacharide pentapeptide murein units (uncrosslinked, middle of chain) => D-Alanine + Two disacharide linked murein units, pentapeptide crosslinked tetrapeptide (A2pm->D-ala) (middle of chain) | periplasm | - | WP_019646117.1 or WP_019646502.1 | -
Murein D,D-carboxypeptidase (murein5px4p) (periplasm) | H2O + Two disacharide linked murein units, pentapeptide crosslinked tetrapeptide (A2pm->D-ala) (middle of chain) => D-Alanine + Two disacharide linked murein units, tetrapeptide corsslinked tetrapeptide (A2pm->D-ala) (middle of chain) | periplasm | 3.4.16.4 | WP_019643798.1 or WP_019644389.1 | -
Murein crosslinking transpeptidase 1B:(A2pm->A2pm) (periplasm) | Two linked disacharide pentapeptide murein units (uncrosslinked, middle of chain) => D-Alanyl-D-alanine + Two disacharide linked murein units, pentapeptide corsslinked tripeptide (A2pm->A2pm) (middle of chain) | periplasm | - | WP_019646117.1 or WP_019646502.1 | -
Murein L,D-carboxypeptidase (murein5px3p) (periplasm) | H2O + Two disacharide linked murein units, pentapeptide corsslinked tripeptide (A2pm->A2pm) (middle of chain) => D-Alanyl-D-alanine + Two disacharide linked murein units, tripeptide crosslinked tripeptide (A2pm->A2pm) (middle of chain) | periplasm | 3.4.17.13 | - | -
Murein D,D-carboxypeptidase (murein5p5p) (periplasm) | H2O + Two linked disacharide pentapeptide murein units (uncrosslinked, middle of chain) => D-Alanine + Two linked disacharide pentapeptide and tetrapeptide murein units (uncrosslinked, middle of chain) | periplasm | 3.4.16.4 | WP_019643798.1 or WP_019644389.1 | -
Murein D,D-carboxypeptidase (murein5p4p) (periplasm) | H2O + Two linked disacharide pentapeptide and tetrapeptide murein units (uncrosslinked, middle of chain) => D-Alanine + Two linked disacharide tetrapeptide murein units (uncrosslinked, middle of chain) | periplasm | 3.4.16.4 | WP_019643798.1 or WP_019644389.1 | -
Murein polymerizing transglycosylase 2 (three linked units) | Undecaprenyl-diphospho-N-acetylmuramoyl-(N-acetylglucosamine)-L-ala-D-glu-meso-2,6-diaminopimeloyl-D-ala-D-ala [cytosol] + Two linked disacharide pentapeptide murein units (uncrosslinked, middle of chain) [periplasm] => H+ [cytosol] + Undecaprenyl diphosphate [cytosol] + Three linked disacharide pentapeptide murein units (uncrosslinked, middle of chain) [periplasm] | several | - | WP_019646117.1 or WP_081628553.1 or (WP_019646117.1 and WP_019646233.1) or (WP_019646233.1 and WP_081628553.1) | -
Murein crosslinking transpeptidase 1A:(A2pm->D-ala) (periplasm) | Three linked disacharide pentapeptide murein units (uncrosslinked, middle of chain) => 2 D-Alanine + Three disacharide linked murein units (pentapeptide crosslinked tetrapeptide (A2pm->D-ala) tetrapeptide corsslinked tetrapeptide (A2pm->D-ala)) (middle of chain) | periplasm | - | WP_019646117.1 or WP_019646502.1 | -
Murein D,D-carboxypeptidase (murein5px4px4p) (periplasm) | H2O + Three disacharide linked murein units (pentapeptide crosslinked tetrapeptide (A2pm->D-ala) tetrapeptide corsslinked tetrapeptide (A2pm->D-ala)) (middle of chain) => D-Alanine + Three disacharide linked murein units (tetrapeptide crosslinked tetrapeptide (A2pm->D-ala) & tetrapeptide corsslinked tetrapeptide (A2pm->D-ala)) (middle of chain) | periplasm | 3.4.16.4 | WP_019643798.1 or WP_019644389.1 | -

Subsystem: Murein Biosynthesis